Organism: Actinacidiphila guanduensis. Proteins placed by automatic annotation (unreviewed entries).

Sub-pathway: 7,8-dihydroneopterin triphosphate from GTP
Step 1 of 1: GTP cyclohydrolase I (EC 3.5.4.16). Genes: folE (SAMN05216259_106319, A0A1H0FJ90)
  GTP + H2O = 7,8-dihydroneopterin 3'-triphosphate + formate + H(+) [RHEA:17473]

Pathway: 7,8-dihydroneopterin triphosphate biosynthesis (cofactor biosynthesis) in Actinacidiphila guanduensis.
